Organism: Bifidobacterium leontopitheci. Proteins placed by automatic annotation (unreviewed entries).

Member: UDP-glucose--hexose-1-phosphate uridylyltransferase (EC 2.7.7.12). Genes: galT (F7D09_0729, A0A6I1GGL7)
  alpha-D-galactose 1-phosphate + UDP-alpha-D-glucose = alpha-D-glucose 1-phosphate + UDP-alpha-D-galactose [RHEA:13989]
Member: UDP-glucose 4-epimerase (EC 5.1.3.2). Genes: F7D09_0728 (A0A6I1GJC0)
  UDP-alpha-D-glucose = UDP-alpha-D-galactose [RHEA:22168]
Other members. Genes: F7D09_1033 (A0A6I1GM75)

Pathway: galactose metabolism (carbohydrate metabolism) in Bifidobacterium leontopitheci.
